A KEGG organism pathway
Organism: Kangiella geojedonensis (Prokaryotes > Bacteria > other Gammaproteobacteria > Kangiella)
Projected from a reference pathway through KEGG orthologs, so not all of it need apply to this organism.

Reaction sequence 1
(1) L-Serine <=> O-Acetyl-L-serine. L-Serine + Acetyl-CoA <=> O-Acetyl-L-serine + CoA (R00586, EC 2.3.1.30). Catalysed by serine O-acetyltransferase: TQ33_0939.
(2) O-Acetyl-L-serine + Hydrogen sulfide => L-Cysteine. O-Acetyl-L-serine + Hydrogen sulfide <=> L-Cysteine + Acetate (R00897, EC 2.5.1.47). Catalysed by cysteine synthase: TQ33_1286.

Reaction sequence 2 (genes listed for only part of it)
(1) L-Aspartate => 4-Phospho-L-aspartate. ATP + L-Aspartate <=> ADP + 4-Phospho-L-aspartate (R00480, EC 2.7.2.4). Catalysed by aspartate kinase: TQ33_0427; bifunctional aspartokinase / homoserine dehydrogenase 1: TQ33_1819; bifunctional aspartokinase / homoserine dehydrogenase 2: TQ33_1294; bifunctional diaminopimelate decarboxylase / aspartate kinase: TQ33_1515, TQ33_0427.
(2) 4-Phospho-L-aspartate => L-Aspartate 4-semialdehyde. L-Aspartate 4-semialdehyde + Orthophosphate + NADP+ <=> 4-Phospho-L-aspartate + NADPH + H+ (R02291, EC 1.2.1.11). Catalysed by aspartate-semialdehyde dehydrogenase: TQ33_0963.
(3) L-Aspartate 4-semialdehyde <=> L-Homoserine. L-Homoserine + NAD+ <=> L-Aspartate 4-semialdehyde + NADH + H+ (R01773, EC 1.1.1.3). Catalysed by bifunctional aspartokinase / homoserine dehydrogenase 1: TQ33_1819; bifunctional aspartokinase / homoserine dehydrogenase 2: TQ33_1294. Alternatively: L-Homoserine + NADP+ <=> L-Aspartate 4-semialdehyde + NADPH + H+ (R01775, EC 1.1.1.3). Catalysed by bifunctional aspartokinase / homoserine dehydrogenase 1: TQ33_1819; bifunctional aspartokinase / homoserine dehydrogenase 2: TQ33_1294.
(4) L-Homoserine <=> O-Succinyl-L-homoserine. Succinyl-CoA + L-Homoserine <=> CoA + O-Succinyl-L-homoserine (R01777, EC 2.3.1.46). Catalysed by homoserine O-acetyltransferase/O-succinyltransferase: TQ33_1296.
(5) O-Succinyl-L-homoserine => L-Cystathionine. O-Succinyl-L-homoserine + L-Cysteine <=> L-Cystathionine + Succinate (R03260, EC 2.5.1.48). Catalysed by cystathionine gamma-synthase: TQ33_1295.
(6) From the product of step 3: L-Homoserine => O-Phospho-L-homoserine. ATP + L-Homoserine <=> ADP + O-Phospho-L-homoserine (R01771, EC 2.7.1.39). Catalysed by homoserine kinase: TQ33_1820.
(7) O-Phospho-L-homoserine => L-Cystathionine. Reaction R13363. No gene is listed for this step.
(8) L-Cystathionine => L-Homocysteine. Reaction R01286. No gene is listed for this step.
(9) L-Homocysteine => L-Methionine. 5-Methyltetrahydrofolate + L-Homocysteine <=> Tetrahydrofolate + L-Methionine (R00946, EC 2.1.1.13). Catalysed by 5-methyltetrahydrofolate--homocysteine methyltransferase: TQ33_0770. Alternatively: 5-Methyltetrahydropteroyltri-L-glutamate + L-Homocysteine <=> Tetrahydropteroyltri-L-glutamate + L-Methionine (R04405, EC 2.1.1.14). Catalysed by 5-methyltetrahydropteroyltriglutamate--homocysteine methyltransferase: TQ33_1670.

Reaction sequence 3 (genes listed for only part of it)
(1) L-Methionine => S-Adenosyl-L-methionine. Orthophosphate + Diphosphate + S-Adenosyl-L-methionine <=> ATP + L-Methionine + H2O (R00177, EC 2.5.1.6). Catalysed by S-adenosylmethionine synthetase: TQ33_2115.
(2) S-Adenosyl-L-methionine => S-Adenosyl-L-homocysteine. S-Adenosyl-L-methionine + DNA cytosine <=> S-Adenosyl-L-homocysteine + 5-Methylcytosine in DNA (R04858, EC 2.1.1.37). Catalysed by DNA (cytosine-5)-methyltransferase 1: TQ33_0755.
(3) S-Adenosyl-L-homocysteine => L-Homocysteine. S-Adenosyl-L-homocysteine + H2O <=> Adenosine + L-Homocysteine (R00192, EC 3.13.2.1). Catalysed by adenosylhomocysteinase: TQ33_1566, TQ33_2116.
(4) L-Serine + L-Homocysteine => L-Cystathionine. Reaction R01290. No gene is listed for this step.

Further reactions
* S-Adenosyl-L-methionine => S-Adenosylmethioninamine. S-Adenosyl-L-methionine + H+ <=> S-Adenosylmethioninamine + CO2 (R00178, EC 4.1.1.50). Catalysed by S-adenosylmethionine decarboxylase: TQ33_1004.
* S-Adenosylmethioninamine => 5'-Methylthioadenosine. S-Adenosylmethioninamine + Putrescine <=> 5'-Methylthioadenosine + Spermidine (R01920, EC 2.5.1.16). Catalysed by spermidine synthase: TQ33_0691, TQ33_1003.
* 5'-Methylthioadenosine => S-Methyl-5-thio-D-ribose 1-phosphate. 5'-Methylthioadenosine + Orthophosphate <=> Adenine + S-Methyl-5-thio-D-ribose 1-phosphate (R01402, EC 2.4.2.28). Catalysed by purine-nucleoside/S-methyl-5'-thioadenosine phosphorylase / adenosine deaminase: TQ33_1228.
* L-Cystathionine <=> L-Cysteine. L-Cystathionine + H2O <=> L-Cysteine + Ammonia + 2-Oxobutanoate (R01001, EC 4.4.1.1). Catalysed by cystathionine gamma-lyase: TQ33_0690.
* L-Methionine => Methanethiol. L-Methionine + H2O <=> Methanethiol + Ammonia + 2-Oxobutanoate (R00654, EC 4.4.1.11). Catalysed by methionine-gamma-lyase: TQ33_1177.
* 5'-Methylthioadenosine => 5'-S-Methyl-5'-thioinosine. 5'-Methylthioadenosine + H2O <=> 5'-S-Methyl-5'-thioinosine + Ammonia (R09660, EC 3.5.4.31). Catalysed by 5-methylthioadenosine/S-adenosylhomocysteine deaminase: TQ33_1433.
* S-Inosyl-L-homocysteine => S-Adenosyl-L-homocysteine. S-Adenosyl-L-homocysteine + H2O <=> S-Inosyl-L-homocysteine + Ammonia (R00193, EC 3.5.4.28). Catalysed by 5-methylthioadenosine/S-adenosylhomocysteine deaminase: TQ33_1433.
* L-Homoserine => O-Acetyl-L-homoserine. Acetyl-CoA + L-Homoserine <=> CoA + O-Acetyl-L-homoserine (R01776, EC 2.3.1.31). Catalysed by homoserine O-acetyltransferase/O-succinyltransferase: TQ33_1296.
* O-Acetyl-L-homoserine => L-Homocysteine. O-Acetyl-L-homoserine + Thiosulfate + Thioredoxin + H+ <=> L-Homocysteine + Sulfite + Thioredoxin disulfide + Acetate (R02026). Catalysed by cystathionine gamma-synthase: TQ33_1295.
* O-Acetyl-L-homoserine => L-Cystathionine. O-Acetyl-L-homoserine + L-Cysteine <=> L-Cystathionine + Acetate (R03217, EC 2.5.1.48). Catalysed by cystathionine gamma-synthase: TQ33_1295.
* O-Succinyl-L-homoserine => 2-Oxobutanoate. O-Succinyl-L-homoserine + H2O <=> 2-Oxobutanoate + Succinate + Ammonia (R00999, EC 2.5.1.48). Catalysed by cystathionine gamma-synthase: TQ33_1295.
* 2-Oxobutanoate <=> (S)-2-Aminobutanoate. (S)-2-Aminobutanoate + 2-Oxoglutarate <=> 2-Oxobutanoate + L-Glutamate (R10991, EC 2.6.1.42). Catalysed by branched-chain amino acid aminotransferase: TQ33_0231.
* (S)-2-Aminobutanoate => gamma-L-Glutamyl-L-2-aminobutyrate. ATP + L-Glutamate + (S)-2-Aminobutanoate <=> ADP + Orthophosphate + gamma-L-Glutamyl-L-2-aminobutyrate (R10993, EC 6.3.2.2). Catalysed by glutamate---cysteine ligase: TQ33_0664.
* gamma-L-Glutamyl-L-2-aminobutyrate => Ophthalmate. ATP + gamma-L-Glutamyl-L-2-aminobutyrate + Glycine <=> ADP + Orthophosphate + Ophthalmate (R10994, EC 6.3.2.3). Catalysed by glutathione synthase: TQ33_2129.
* O-Succinyl-L-homoserine => L-Homocysteine. O-Succinyl-L-homoserine + Hydrogen sulfide <=> L-Homocysteine + Succinate (R01288, EC 2.5.1.48). Catalysed by cystathionine gamma-synthase: TQ33_1295.
* L-Cysteine <=> Pyruvate. L-Cysteine + H2O <=> Hydrogen sulfide + Pyruvate + Ammonia (R00782, EC 4.4.1.1). Catalysed by cystathionine gamma-lyase: TQ33_0690.
* 3-Sulfino-L-alanine => 3-Sulfinylpyruvate. 3-Sulfino-L-alanine + 2-Oxoglutarate <=> 3-Sulfinylpyruvate + L-Glutamate (R02619, EC 2.6.1.1). Catalysed by aspartate aminotransferase: TQ33_1413.
* L-Cysteine <=> Mercaptopyruvate. L-Cysteine + 2-Oxoglutarate <=> Mercaptopyruvate + Glutamate (R00896, EC 2.6.1.1). Catalysed by aspartate aminotransferase: TQ33_1413.
* L-Cysteate <=> 3-Sulfopyruvate. L-Cysteate + 2-Oxoglutarate <=> 3-Sulfopyruvate + L-Glutamate (R02433, EC 2.6.1.1). Catalysed by aspartate aminotransferase: TQ33_1413.
* L-Cystine => Thiocysteine. L-Cystine + H2O <=> Pyruvate + Ammonia + Thiocysteine (R02408, EC 4.4.1.1). Catalysed by cystathionine gamma-lyase: TQ33_0690.
* L-Serine => Dehydroalanine. L-Serine <=> Dehydroalanine + H2O (R00590, EC 4.3.1.17). Catalysed by L-serine dehydratase: TQ33_0825.
* O-Phospho-L-serine <=> 3-Phosphonooxypyruvate. O-Phospho-L-serine + 2-Oxoglutarate <=> 3-Phosphonooxypyruvate + L-Glutamate (R04173, EC 2.6.1.52). Catalysed by phosphoserine aminotransferase: TQ33_1431.
* 3-Phosphonooxypyruvate <=> 3-Phospho-D-glycerate. 3-Phospho-D-glycerate + NAD+ <=> 3-Phosphonooxypyruvate + NADH + H+ (R01513, EC 1.1.1.95). Catalysed by D-3-phosphoglycerate dehydrogenase / 2-oxoglutarate reductase: TQ33_0114.
* O-Phospho-L-serine => L-Cysteine. O-Phospho-L-serine + Hydrogen sulfide <=> L-Cysteine + Orthophosphate (R07274, EC 2.5.1.47). Catalysed by cysteine synthase: TQ33_1286.
* 1-Aminocyclopropane-1-carboxylate => 2-Oxobutanoate. 1-Aminocyclopropane-1-carboxylate + H2O <=> 2-Oxobutanoate + Ammonia (R00997, EC 3.5.99.7). Catalysed by 1-aminocyclopropane-1-carboxylate deaminase: TQ33_0478.
* L-Methionine S-oxide => L-Methionine. L-Methionine + Thioredoxin disulfide + H2O <=> L-Methionine S-oxide + Thioredoxin (R02025, EC 1.8.4.14). Catalysed by L-methionine (R)-S-oxide reductase: TQ33_0899.
* (2R)-3-Sulfolactate <=> 3-Sulfopyruvate. (2R)-3-Sulfolactate + NAD+ <=> 3-Sulfopyruvate + NADH + H+ (R07136, EC 1.1.1.37). Catalysed by malate dehydrogenase: TQ33_0150.

This pathway is Cysteine and methionine metabolism - Kangiella geojedonensis.
KEGG pathway kge00270
Class: Metabolism > Amino acid metabolism

Cysteine and methionine are sulfur-containing amino acids. Cysteine is synthesized from serine through different pathways in different organism groups. In bacteria and plants, cysteine is converted from serine (via acetylserine) by transfer of hydrogen sulfide. In animals, methionine-derived homocysteine is used as sulfur source and its condensation product with serine (cystathionine) is converted to cysteine. Cysteine is metabolized to pyruvate in multiple routes. Methionine is an essential amino acid, which animals cannot synthesize. In bacteria and plants, methionine is synthesized from aspartate. S-Adenosylmethionine (SAM), synthesized from methionine and ATP, is a methyl group donor in many important transfer reactions including DNA methylation for regulation of gene expression. SAM may also be used to regenerate methionine in the methionine salvage pathway.

Modules complete in this genome
* Cysteine biosynthesis, serine => cysteine (M00021)
